Adenosylcobalamin biosynthesis in Enterococcus hermanniensis

Class: Cofactor biosynthesis. Proteins placed by automatic annotation (unreviewed entries).

Sub-pathway: adenosylcobalamin from cob(II)yrinate a,c-diamide
Step 2 of 7: corrinoid adenosyltransferase (EC 2.5.1.17). Genes: RV04_GL001210 (A0A1L8TAJ1)
  2 cob(II)alamin + reduced [electron-transfer flavoprotein] + 2 ATP = 2 adenosylcob(III)alamin + 2 triphosphate + oxidized [electron-transfer flavoprotein] + 3 H(+) [RHEA:28671]
  2 cob(II)yrinate a,c diamide + reduced [electron-transfer flavoprotein] + 2 ATP = 2 adenosylcob(III)yrinate a,c-diamide + 2 triphosphate + oxidized [electron-transfer flavoprotein] + 3 H(+) [RHEA:11528]
